MapMan bin: Chromatin organisation > nucleosome remodeling > SWR1 chromatin remodeling complex > SWR1/NuA4-complexes shared module > component ARP4
Species: Amborella trichopoda
Database: MapMan bin assignment (PLAZA 5.0)
Identifier: 12.4.4.7.1
Parent bin: Chromatin organisation > nucleosome remodeling > SWR1 chromatin remodeling complex > SWR1/NuA4-complexes shared module

Genes assigned to this bin (2):
- ATR0064G093
- ATR0737G114
